gibberellin biosynthesis III (early C-13 hydroxylation)

Organism: Aquilegia coerulea
Source: AcoeruleaCyc enzyme list, placed on PMN pathways by enzyme name (computationally predicted pathway/genome database)

Identifier: PWY-5035
Pathway class: Gibberellin biosynthesis
Linked pathways: gibberellin A12 -> GA12 biosynthesis
Evidence in the reference record: experimental

Summary (from the reference record of this pathway):
General Information: At the time of this review, 136 fully characterized gibberellins (starting with GA1 [PMID 5638147]) have been identified in more than a hundred vascular plant species, seven bacteria and seven fungi [PMID 11986764]. Of these gibberellins only a few have biological activity. Many of the GAs identified early in the history of the discovery of these hormones are the ones which possess the highest biological activity. These include GA1, GA3, GA4, GA5, GA6 and GA7. GA1 is the most active GA for stem elongation in Zea mays and Pisum sativum, while GA4 is the most active GA in Cucurbitaceae and in Arabidopsis thaliana. GA3 (gibberellic acid), on the other hand, has been identified in more than 40 plants and is the major GA in the fungus Gibberella fujikuroi. GA3 is used commercially to promote seed germination, stem elongation and fruit growth. In Lolium, GA5 and GA6 have been shown to enhance flowering, whilst GA1 and GA4 enhanced stem elongation [PMID 12475622]. Gibberellins are diterpenes which, in higher plants, are synthesized in the plastids from glyceraldehyde-3-phosphate and pyruvate via the isopentenyl diphosphate (IPP). They all have either 19 or 20 carbon units grouped into either four or five ring systems (see C20 skeleton and C19 skeleton, respectively). The fifth ring is a lactone ring. GAs containing a tetracyclic ent-gibberellane structure (C20 skeleton) are called C20-GAs, whereas GAs containing a pentacyclic 20-nor-ent-gibberellane structure (C19 skeleton) are called C19-GAs. C20-GAs do not usually have biological activity but can be metabolized to active C19-GAs (note that not all C19-GAs are bioactive). Gibberellins are believed to be synthesized in young tissues of the shoot and also the developing seed. It is uncertain whether young root tissues also produce gibberellins. There is also some evidence that leaves may be the source of some biosynthesis.Active gibberellins show many physiological effects, each depending on the type of gibberellin present as well as the species of plant. Some of the physiological processes stimulated by gibberellins are: i) stimulation of stem elongation by stimulating cell division and elongation, ii) stimulation of bolting/flowering in response to long days, iii) interruption of seed dormancy in plants requiring stratification or light to induce germination, iv) stimulation of enzyme production (α-amylases) in germinating cereal grains for mobilization of seed reserves, v) induction of maleness in dioecious flowers (sex expression), vi) parthenocarpic (seedless) fruit development, and vii) delay of senescence in leaves and citrus fruits. Certain commercial chemicals which are used to stunt growth do so in part because they block the synthesis of gibberellins. Some of these chemicals are phosphon D, amo-1618, cycocel, ancymidol and paclobutrazol (more inhibitors of GA biosynthesis can be found in ). During active growth, the plant will maintain gibberellin homeostasis by metabolizing most gibberellins by rapid hydroxylation to inactive conjugates. Active gibberellin A3 is degraded much slower which helps to explain the symptoms observed in the disease bakanae caused by the rice pathogen Gibberella fujikuroi. This pathogen produces large amounts of GA3 which it secretes. Inactive conjugates might be stored or translocated via the phloem and xylem before their release (activation) at the proper time and in the proper tissue. This Pathway: GA12, the first true gibberellin is synthesized in plastids (see GA12 biosynthesis). It is then further oxidized in the cytosol to a wide range of gibberellins. Depending on the sequence of hydroxylation at the 3β- and 13-positions, parallel pathways branch from GA12 to the C19-GAs, the number and prevalence of these branch pathways varying from species to species. The presence of the early 13-hydroxylation branch pathway, a pathway originating from GA12 via GA53 and leading to the hydroxylated C19 GA1 has been demonstrated in many species including maize, rice, pea and Arabidopsis thaliana [PMID 10557253, 11117879, 9154988, 7630935]. Enzymes: The reactions of this pathway are catalyzed by 2-oxoglutarate-dependent dioxygenases. The first step of this pathway is performed by a gibberellin 13-hydroxylase which to date has not been identified in any of the plant species studied. This elusive enzyme allows for the conversion of GA12 to GA53. The following enzyme of this pathway, gibberellin 20-oxidase, catalyzes the removal of C-20, thereby forming the C19-skeleton in GA20. This enzyme performs the sequential oxidation of C-20 to the alcohol and aldehyde, followed by the removal of the C atom through formation of the 4, 10-lactone ring. The alcohol intermediate (GA44) must be in its open lactone form (free alcohol) to be catalyzed by the enzyme. It is however extracted from plants in its closed δ-lactone form (GIBBERELLIN-44) which is no longer oxidized by GA20-oxidases. Although it is not certain whether this form occurs naturally in planta or is an artifact of the extraction procedure, it is interesting to note that spinach cell-free extracts contain an enzyme able to catalyze the conversion of the δ-lactone form to its free alcohol form. Additional oxidation reactions leading to the formation of growth-active GAs such as GA1 are performed by gibberellin 3-oxidases which, depending on the species, are varyingly regiospecific.

Reactions in order:
1. gibberellin A12 + a reduced [NADPH-hemoprotein reductase] + dioxygen => gibberellin A53 + an oxidized [NADPH-hemoprotein reductase] + H2O (EC 1.14.14; RXN1F-143)
   no enzyme is linked to this step in the database
2. gibberellin A53 + 2-oxoglutarate + dioxygen => gibberellin44 (open lactone form) + CO2 + succinate (EC 1.14.11; RXN1F-167)
   enzyme: (gibberellin-53), 2-oxoglutarate:oxygen oxidoreductase, encoded by Aqcoe6G098400, Aqcoe6G030000, Aqcoe7G054600, Aqcoe7G033000
3. gibberellin44 (open lactone form) + 2-oxoglutarate + dioxygen => H2O + gibberellin A19 + succinate + CO2 (EC 1.14.11.12; RXN1F-168)
   enzyme: (gibberellin-44), 2-oxoglutarate:oxygen oxidoreductase, encoded by Aqcoe6G098400, Aqcoe6G030000, Aqcoe7G054600, Aqcoe7G033000
4. gibberellin A19 + 2-oxoglutarate + dioxygen => H+ + gibberellin A20 + 2 CO2 + succinate (EC 1.14.11; RXN1F-169)
   enzyme: (gibberellin-19), 2-oxoglutarate:oxygen oxidoreductase, encoded by Aqcoe6G098400, Aqcoe7G054600, Aqcoe7G033000
5. gibberellin A20 + 2-oxoglutarate + dioxygen => gibberellin A1 + succinate + CO2 (EC 1.14.11.15; RXN1F-170)
   no enzyme is linked to this step in the database
6. gibberellin A19 + 2-oxoglutarate + dioxygen => H+ + gibberellin A17 + succinate + CO2 (EC 1.14.11; RXN1F-101)
   no enzyme is linked to this step in the database
   follows step 3
7. H+ + gibberellin44 (open lactone form) + 2-oxoglutarate + dioxygen => gibberellin A38 + succinate + CO2 + H2O (EC 1.14.11; RXN-6524)
   no enzyme is linked to this step in the database
   follows step 2

Genes (4): Aqcoe6G098400, Aqcoe6G030000, Aqcoe7G054600, Aqcoe7G033000
